sjapgem S.japonica carotenoid curated: dopamine degradation
Organism: Saccharina japonica
3 reactions and 20 genes.

reaction | equation | compartment | EC | gene rule | PMID
RXN6666-4: dopamine oxidase | dopamine + H2O + oxygen → 3,4-dihydroxyphenylacetaldehyde + ammonium + hydrogen peroxide | cytosol | - | SJ07831 | -
RXN6666-5: aldehyde dehydrogenase (NAD) | 3,4-dihydroxyphenylacetaldehyde + H2O + NAD+ → 3,4-dihydroxyphenylacetate + NADH + 2 H+ | cytosol | - | (SJ11330) or (SJ22552) or (SJ06470) or (SJ17249) or (SJ06047) or (SJ00435) or (SJ09287) or (SJ06359) or (SJ11331) or (SJ06456) or (SJ10107) or (SJ05897) | -
RXN6666-9: dopamine sulfotransferase | dopamine + 3'-phosphoadenylyl-sulfate → dopamine 3-O-sulfate + adenosine 3',5'-bisphosphate + H+ | cytosol | - | (SJ01900) or (SJ07550) or (SJ05841) or (SJ00192) or (SJ10094) or (SJ06276) or (SJ19194) | -